# Chromatin organisation > DNA methylation

Organism: Zea mays
Source: MapMan bin assignment (PLAZA 5.0)

Chromatin organisation > DNA methylation > RNA-directed DNA methylation (RdDM) pathway (52):
LOC100037819 LOC100192562 LOC100193778 LOC100193832 LOC100194316 LOC100216876 LOC100217027 LOC100217197 LOC100272891 LOC100273133 LOC100277391 LOC100279204 LOC100279552 LOC100279850 LOC100280164 LOC100304405 LOC100381552 LOC100382110 LOC100382704 LOC100383007 LOC100383316 LOC100383767 LOC100502460 LOC103626106 LOC103630728
LOC103631592 LOC103633601 LOC103634825 LOC103635834 LOC103636574 LOC103636656 LOC103638385 LOC103638395 LOC103638793 LOC103639609 LOC103641317 LOC103642054 LOC103643376 LOC103643440 LOC103643660 LOC103647308 LOC103649779 LOC103650383 LOC103650615 LOC103651104 LOC103651618 LOC109941554 LOC541826 LOC541980 LOC542085
LOC542102 Zm00001eb124010

Chromatin organisation > DNA methylation > RNA-independent DNA methylation (15):
LOC100191231, LOC100191737, LOC100273981, LOC100381483, LOC100384551, LOC100501293, LOC103632028, LOC103632186, LOC103646173, LOC103647182, LOC103652548, LOC103654479, LOC541963, LOC541979, LOC542082

Chromatin organisation > DNA methylation > ROS1-mediated DNA demethylation (9):
LOC103642225, LOC100304269, LOC103645921, LOC100280151, LOC100382817, LOC103630409, LOC100273822, LOC109939959, LOC100191872

Chromatin organisation > DNA methylation > cytosine methylation reader activities (8):
mbd101, mbd105, mbd106, mbd108, mbd109, mbd111, mbd115, mbd120

Identifier: 12.5
Parent bin: Chromatin organisation
Child terms with annotated genes: Chromatin organisation > DNA methylation > RNA-directed DNA methylation (RdDM) pathway (52); Chromatin organisation > DNA methylation > RNA-independent DNA methylation (15); Chromatin organisation > DNA methylation > ROS1-mediated DNA demethylation (9); Chromatin organisation > DNA methylation > cytosine methylation reader activities (8)
